Nucleotide excision repair - Xanthomonas sp. SS
KEGG pathway xas03420
Organism: Xanthomonas sp. SS (Prokaryotes > Bacteria > other Gammaproteobacteria > Xanthomonas)
Genes are placed on KEGG's reference pathway by orthology. The organism may not use every step.
Class: Genetic Information Processing > Replication and repair

Genes
HEP74_01412: transcription-repair coupling factor [K03723; EC 5.6.2.4]
HEP74_02906: excinuclease ABC subunit UvrA [K03701]
HEP74_02978: excinuclease ABC subunit UvrA [K03701]
uvrB (HEP74_01654): excinuclease ABC subunit [K03702]
HEP74_02428: excinuclease ABC subunit UvrC [K03703]
HEP74_04147: DNA helicase II [K03657; EC 5.6.2.4]
HEP74_04104: DNA polymerase I [K02335; EC 2.7.7.7]
HEP74_01898: NAD-dependent DNA ligase LigA [K01972; EC 6.5.1.2]
